EMBL GEMs Actinomadura hibisca NBRC 15177: Threonine and Lysine Metabolism
Organism: Actinomadura hibisca NBRC 15177
13 reactions and 21 genes.
The model file names no subsystems; reactions are grouped by the subsystem or pathway that their identifiers have in BiGG, VMH, KEGG or MetaCyc, so a group may be only a fragment of its pathway.

- L-Aspartate + ATP <-> 4-Phospho-L-aspartate + ADP in the cytosol. Aspartate kinase (EC 2.7.2.4), encoded by WP_067483641.1.
- L-Aspartate 4-semialdehyde + NADP+ + Phosphate <-> 4-Phospho-L-aspartate + H+ + NADPH in the cytosol. Aspartate-semialdehyde dehydrogenase (EC 1.2.1.11), encoded by WP_067475126.1.
- L-Allo-threonine + NADP+ <-> L-2-Amino-3-oxobutanoate + H+ + NADPH in the cytosol. L-allo-threonine dehydrogenase (EC 1.1.1.381), encoded by WP_067475914.1 or WP_083982939.1.
- L-Homoserine + NADP+ <-> L-Aspartate 4-semialdehyde + H+ + NADPH in the cytosol. Homoserine dehydrogenase (NADPH) (EC 1.1.1.3), encoded by WP_067484085.1.
- L-Aspartate 4-semialdehyde + Pyruvate -> 2,3-Dihydrodipicolinate + H+ + 2 H2O in the cytosol. Dihydrodipicolinate synthase, encoded by WP_067471825.1 or WP_067480955.1 or WP_083983556.1.
- 2,3-Dihydrodipicolinate + H+ + NADPH -> NADP+ + 2,3,4,5-Tetrahydrodipicolinate in the cytosol. Dihydrodipicolinate reductase (NADPH) (EC 1.3.1.26), encoded by WP_083983562.1.
- H2O + Succinyl-CoA + 2,3,4,5-Tetrahydrodipicolinate -> CoA + N-Succinyl-2-L-amino-6-oxoheptanedioate in the cytosol. Tetrahydrodipicolinate succinylase (EC 2.3.1.117), encoded by WP_067477477.1 or WP_067491128.1.
- 2-Oxoglutarate + N-Succinyl-LL-2,6-diaminoheptanedioate <-> L-Glutamate + N-Succinyl-2-L-amino-6-oxoheptanedioate in the cytosol. Succinyldiaminopimelate transaminase (EC 2.6.1.17), encoded by WP_067477224.1 or WP_067489940.1.
- ATP + L-Homoserine -> ADP + H+ + O-Phospho-L-homoserine in the cytosol. Homoserine kinase (EC 2.7.1.39), encoded by WP_067484089.1.
- H2O + O-Phospho-L-homoserine -> Phosphate + L-Threonine in the cytosol. Threonine synthase (EC 4.2.3.1), encoded by WP_067484087.1 or WP_067491848.1.
- H2O + N-Succinyl-LL-2,6-diaminoheptanedioate -> LL-2,6-Diaminoheptanedioate + Succinate in the cytosol. Succinyl-diaminopimelate desuccinylase (EC 3.5.1.18), encoded by WP_067484761.1 or WP_067491130.1.
- LL-2,6-Diaminoheptanedioate <-> Meso-2,6-Diaminoheptanedioate in the cytosol. Diaminopimelate epimerase (EC 5.1.1.7), encoded by WP_067479904.1.
- Meso-2,6-Diaminoheptanedioate + H+ -> CO2 + L-Lysine in the cytosol. Diaminopimelate decarboxylase (EC 4.1.1.20), encoded by WP_067484083.1 or WP_067489818.1.